Gastric acid secretion - Eulemur rufifrons (Bennett's brown lemur)
KEGG pathway eruf04971
Organism: Eulemur rufifrons (Bennett's brown lemur) (Eukaryotes > Animals > Mammals > Primates)
Derived from the reference map by orthology, which does not show that the pathway is active here.
Only part of this genome's gene assignments is listed here.
Class: Organismal Systems > Digestive system

Gastric acid is a key factor in normal upper gastrointestinal functions, including protein digestion and calcium and iron absorption, as well as providing some protection against bacterial infections. The principal stimulants of acid secretion at the level of the parietal cell are histamine (paracrine), gastrin (hormonal), and acetycholine (ACh; neurocrine). Stimulation of acid secretion typically involves an initial elevation of intracellular calcium and cAMP, followed by activation of protein kinase cascades, which trigger the translocation of the proton pump, H+,K+-ATPase, from cytoplasmic tubulovesicles to the apical plasma membrane and thereby H+ secretion into the stomach lumen.

[Interactions and regulation (reference wiring, genes placed by orthology)]
* Acetylcholine activates CHRM3.
* CHRM3 activates GNAQ.
* GNAQ activates PLCB2 group (PLCB2, PLCB3, PLCB1, PLCB4).
* PLCB2 group activates D-myo-Inositol 1,4,5-trisphosphate.
* D-myo-Inositol 1,4,5-trisphosphate activates ITPR1/ITPR2.
* Diacylglycerol activates PLCB2 group and PRKCA/PRKCB/PRKCG.
* PRKCA/PRKCB/PRKCG activates EZR by phosphorylation.
* EZR binds ACTG1/ACTB.
* CCKBR activates GNAQ.
* SST activates SSTR2.
* SSTR2 activates GNAI1/GNAI2/GNAI3.
* GNAI1/GNAI2/GNAI3 inhibits ADCY1 group (ADCY1, ADCY2, ADCY3, ADCY4, ADCY5, ADCY6, ADCY7, ADCY8, ADCY9).
* ADCY1 group activates 3',5'-Cyclic AMP.
* 3',5'-Cyclic AMP activates PRKACA/PRKACB.
* 3',5'-Cyclic AMP indirectly activates KCNE2/KCNQ1 and KCNJ1/KCNJ2/KCNJ10.
* PRKACA/PRKACB activates EZR by phosphorylation.
* Histamine activates HRH2.

[Genes]
* MYLK3 (138373739): myosin-light-chain kinase [K00907; EC 2.7.11.18]
* MYLK (138387928): myosin-light-chain kinase [K00907; EC 2.7.11.18]
* MYLK4 (138399017): myosin-light-chain kinase [K00907; EC 2.7.11.18]
* MYLK2 (138400835): myosin-light-chain kinase [K00907; EC 2.7.11.18]
* ATP1B4 (138378475): sodium/potassium-transporting ATPase subunit beta [K01540]
* ATP1B3 (138386626): sodium/potassium-transporting ATPase subunit beta [K01540]
* ATP1B1 (138390714): sodium/potassium-transporting ATPase subunit beta [K01540]
* ATP1B2 (138392507): sodium/potassium-transporting ATPase subunit beta [K01540]
* ATP4A (138374294): H+/K+-exchanging ATPase subunit alpha [K01542; EC 7.2.2.19]
* ATP4B (138382853): H+/K+-exchanging ATPase subunit beta [K01543; EC 7.2.2.19]
* PRKCA (138392202): classical protein kinase C alpha type [K02677; EC 2.7.11.13]
* CHRM3 (138393492): muscarinic acetylcholine receptor M3 [K04131]
* HRH2 (138387044): histamine receptor H2 [K04150]
* CCKBR (138384168): cholecystokinin B receptor [K04195]
* SSTR2 (138391734): somatostatin receptor 2 [K04218]
* PRKACA (138389149): protein kinase A [K04345; EC 2.7.11.11]
* PRKACB (138389636): protein kinase A [K04345; EC 2.7.11.11]
* CAMK2D (138375514): calcium/calmodulin-dependent protein kinase (CaM kinase) II [K04515; EC 2.7.11.17]
* CAMK2G (138376203): calcium/calmodulin-dependent protein kinase (CaM kinase) II [K04515; EC 2.7.11.17]
* CAMK2B (138377307): calcium/calmodulin-dependent protein kinase (CaM kinase) II [K04515; EC 2.7.11.17]
* CAMK2A (138393213): calcium/calmodulin-dependent protein kinase (CaM kinase) II [K04515; EC 2.7.11.17]
* GNAI1 (138377567): guanine nucleotide-binding protein G(i) subunit alpha [K04630]
* GNAI2 (138388180): guanine nucleotide-binding protein G(i) subunit alpha [K04630]
* GNAI3 (138390904): guanine nucleotide-binding protein G(i) subunit alpha [K04630]
* GNAQ (138388349): guanine nucleotide-binding protein G(q) subunit alpha [K04634]
* KCNE2 (138386102): potassium voltage-gated channel Isk-related subfamily E member 2 [K04896]
* KCNK2 (138375608): potassium channel subfamily K member 2 [K04913]
* KCNK10 (138380783): potassium channel subfamily K member 10 [K04920]
* KCNQ1 (138385438): potassium voltage-gated channel KQT-like subfamily member 1 [K04926]
* ITPR1 (138388265): inositol 1,4,5-triphosphate receptor type 1 [K04958]
* ITPR2 (138396937): inositol 1,4,5-triphosphate receptor type 2 [K04959]
* KCNJ1 (138383645): potassium inwardly-rectifying channel subfamily J member 1 [K04995]
* KCNJ2 (138391728): potassium inwardly-rectifying channel subfamily J member 2 [K04996]
* KCNJ10 (138389848): potassium inwardly-rectifying channel subfamily J member 10 [K05003]
* CFTR (138377246): cystic fibrosis transmembrane conductance regulator [K05031; EC 5.6.1.6]
* SST (138386412): somatostatin [K05237]
* ACTG1 (138392272): actin beta/gamma 1 [K05692]
* ACTB (138394537): actin beta/gamma 1 [K05692]
* SLC9A1 (138389273): solute carrier family 9 (sodium/hydrogen exchanger), member 1 [K05742]
* PLCB2 (138376942): phosphatidylinositol phospholipase C, beta [K05858; EC 3.1.4.11]
* PLCB3 (138385371): phosphatidylinositol phospholipase C, beta [K05858; EC 3.1.4.11]
* PLCB1 (138400531): phosphatidylinositol phospholipase C, beta [K05858; EC 3.1.4.11]
* PLCB4 (138400764): phosphatidylinositol phospholipase C, beta [K05858; EC 3.1.4.11]
* EZR (138395257): ezrin [K08007]
* ADCY1 (138377443): adenylate cyclase 1 [K08041; EC 4.6.1.1]
* ADCY2 (138397966): adenylate cyclase 2 [K08042; EC 4.6.1.1]
* ADCY3 (138400210): adenylate cyclase 3 [K08043; EC 4.6.1.1]
* ADCY4 (138394354): adenylate cyclase 4 [K08044; EC 4.6.1.1]
* ADCY5 (138387925): adenylate cyclase 5 [K08045; EC 4.6.1.1]
* ADCY6 (138397209): adenylate cyclase 6 [K08046; EC 4.6.1.1]
* ADCY7 (138373719): adenylate cyclase 7 [K08047; EC 4.6.1.1]
* ADCY8 (138381628): adenylate cyclase 8 [K08048; EC 4.6.1.1]
* ADCY9 (138394715): adenylate cyclase 9 [K08049; EC 4.6.1.1]
* SLC4A2 (138376876): solute carrier family 4 (anion exchanger), member 2 [K13855]
* CA2 (138381774): carbonic anhydrase 2 [K18245; EC 4.2.1.1]
* PRKCB (138394202): classical protein kinase C beta type [K19662; EC 2.7.11.13]
* PRKCG (138374514): classical protein kinase C gamma type [K19663; EC 2.7.11.13]
